Glycerolipid metabolism in Asaia astilbis JCM 15831
Subsystem of EMBL GEMs Asaia astilbis JCM 15831, a genome-scale metabolic model of Asaia astilbis JCM 15831. It holds 3 reactions and 4 genes.
The model file names no subsystems; reactions are grouped by the subsystem or pathway that their identifiers have in BiGG, VMH, KEGG or MetaCyc, so a group may be only a fragment of its pathway.

1. Alcohol dehydrogenase  glycerol  NADP (ALCD19y), EC 1.1.1.72
   D-Glyceraldehyde + H+ + Nicotinamide adenine dinucleotide phosphate - reduced -> Glycerol + Nicotinamide adenine dinucleotide phosphate  (cytosol)
   Genes: WP_025822773.1 or WP_025823604.1

2. Dihydroxyacetone kinase (DHAK), EC 2.7.1.29
   ATP + Dihydroxyacetone -> ADP + Dihydroxyacetone phosphate + H+  (cytosol)
   Genes: WP_084490599.1

3. D-Glyceraldehyde dehydrogenase (GLYALDDr), EC 1.2.1.3
   D-Glyceraldehyde + H2O + Nicotinamide adenine dinucleotide -> (R)-Glycerate + 2 H+ + Nicotinamide adenine dinucleotide - reduced  (cytosol)
   Genes: WP_025824491.1

Genes: WP_025822773.1, WP_025823604.1, WP_084490599.1, WP_025824491.1